# RNA polymerase - Arsenophonus nasoniae
KEGG pathway ans03020
Organism: Arsenophonus nasoniae (Prokaryotes > Bacteria > Enterobacteria > Arsenophonus)
Projected from a reference pathway through KEGG orthologs, so not all of it need apply to this organism.
Class: Genetic Information Processing > Transcription

Genes:
- rpoB (ArsFIN_41570): DNA-directed RNA polymerase subunit beta [K03043; EC 2.7.7.6]
- rpoC (ArsFIN_41560): DNA-directed RNA polymerase subunit beta' [K03046; EC 2.7.7.6]
- rpoA (ArsFIN_40900): DNA-directed RNA polymerase subunit alpha [K03040; EC 2.7.7.6]
- rpoZ (ArsFIN_00410): DNA-directed RNA polymerase subunit omega [K03060; EC 2.7.7.6]
